Organism: Caenimonas koreensis DSM 17982. Proteins placed by automatic annotation (unreviewed entries).

Sub-pathway: isocitrate from oxaloacetate
Step 1 of 2: citrate synthase (unknown stereospecificity) (EC 2.3.3.16); citrate (Si)-synthase (EC 2.3.3.1). Genes: gltA (GHT07_10790, A0A844ATU2)
  oxaloacetate + acetyl-CoA + H2O = citrate + CoA + H(+) [RHEA:16845]
Step 2 of 2: aconitate hydratase (EC 4.2.1.3). Genes: acnA (GHT07_10870, A0A844BB87)
  citrate = D-threo-isocitrate [RHEA:10336]
Step 2 of 2: aconitate hydratase (EC 4.2.1.3); 2-methylisocitrate dehydratase (EC 4.2.1.99). Genes: GHT07_10840 (A0A844ATV2)
  citrate = D-threo-isocitrate [RHEA:10336]
  (2S,3R)-3-hydroxybutane-1,2,3-tricarboxylate = 2-methyl-cis-aconitate + H2O [RHEA:17941]

Sub-pathway: succinate from succinyl-CoA (ligase route)
Step 1 of 1: succinate--CoA ligase (ADP-forming) (EC 6.2.1.5); succinate--CoA ligase (GDP-forming) (EC 6.2.1.4). Genes: sucC (GHT07_15190, A0A844B622), sucD (GHT07_15185, A0A844BDS2)
  succinate + ATP + CoA = succinyl-CoA + ADP + phosphate [RHEA:17661]
  GTP + succinate + CoA = succinyl-CoA + GDP + phosphate [RHEA:22120]

Sub-pathway: fumarate from succinate (eukaryal route)
Step 1 of 1: succinate dehydrogenase (EC 1.3.5.1). Genes: GHT07_10805 (A0A844AZC1)
  a quinone + succinate = fumarate + a quinol [RHEA:40523]

Sub-pathway: (S)-malate from fumarate
Step 1 of 1: fumarate hydratase (EC 4.2.1.2). Genes: fumC (GHT07_08550, A0A844AY34)
  (S)-malate = fumarate + H2O [RHEA:12460]

Not placed at a step:
Other members. Genes: sdhD (GHT07_10810, A0A844B813)

Pathway: tricarboxylic acid cycle (carbohydrate metabolism) in Caenimonas koreensis DSM 17982.
